A KEGG organism pathway
Organism: Eumetopias jubatus (Steller sea lion) (Eukaryotes > Animals > Mammals > Carnivora)
The steps and any description are KEGG's general ones. This genome's genes are matched to them by orthology.

## Interactions and regulation (reference wiring, genes placed by orthology)
- ADIPOQ acts indirectly on SLC2A4.
- INS activates INSR.
- INSR activates IRS1 and IRS1 group (IRS1, IRS2, IRS4, 114214389 [IRS3]).
- INSR acts indirectly on MAPK1/MAPK3.
- IRS1 group activates PIK3CB group (PIK3CB, PIK3CA, PIK3CD, PIK3R3, PIK3R1, PIK3R2).
- PIK3CB group acts indirectly on SLC2A4, MTOR and PRKCZ.
- PRKCZ inhibits IRS1 group by phosphorylation.
- MTOR inhibits IRS1 group by phosphorylation.
- IRS1 activates PIK3CB group.
- MAPK1/MAPK3 acts indirectly on IRS1 group.
- TNF acts indirectly on IKBKB, MAPK9/MAPK8/MAPK10 and MTOR.
- MAPK9/MAPK8/MAPK10 inhibits IRS1 group by phosphorylation.
- MAPK9/MAPK8/MAPK10 is linked to Fatty acid (relation type not given).
- IKBKB inhibits IRS1 group by phosphorylation.
- IKBKB is linked to Fatty acid (relation type not given).
- SOCS1 group (SOCS1, SOCS2, SOCS3, SOCS4) inhibits IRS1 group and INSR.
- PRKCE/PRKCD inhibits IRS1 group by phosphorylation.
- PRKCE/PRKCD is linked to D-Glucose (relation type not given).
- PDX1 induces expression of INS.
- ABCC8 is linked to ATP (relation type not given).
- ABCC8 acts indirectly on CACNA1A group (CACNA1A, CACNA1B, CACNA1C, CACNA1D, CACNA1E, CACNA1G).
- CACNA1A group is linked to INS via Calcium cation.
- KCNJ11 is linked to ATP and Potassium cation (relation type not given).
- KCNJ11 acts indirectly on CACNA1A group.
- MAFA induces expression of INS.
- SLC2A2 is linked to D-Glucose (relation type not given).
- HK3 group (HK3, HK1, HKDC1, HK2, GCK) is linked to D-Glucose (relation type not given).
- HK3 group acts indirectly on PKM/PKLR.
- PKM/PKLR is linked to Pyruvate (relation type not given).

## Genes
- HK3 (114208634): hexokinase-3 isoform X1 [K00844; EC 2.7.1.1]
- HK1 (114214114): hexokinase-1 [K00844; EC 2.7.1.1]
- HKDC1 (114214160): putative hexokinase HKDC1 [K00844; EC 2.7.1.1]
- HK2 (114218963): hexokinase-2 [K00844; EC 2.7.1.1]
- PKM (114206544): pyruvate kinase PKM isoform X1 [K00873; EC 2.7.1.40]
- PIK3CB (114205617): phosphatidylinositol 4,5-bisphosphate 3-kinase catalytic subunit beta isoform isoform X1 [K00922; EC 2.7.1.153]
- PIK3CA (114206954): phosphatidylinositol 4,5-bisphosphate 3-kinase catalytic subunit alpha isoform [K00922; EC 2.7.1.153]
- PIK3CD (114213130): phosphatidylinositol 4,5-bisphosphate 3-kinase catalytic subunit delta isoform isoform X1 [K00922; EC 2.7.1.153]
- PIK3R3 (114224308): phosphatidylinositol 3-kinase regulatory subunit gamma [K02649]
- PIK3R1 (114224631): phosphatidylinositol 3-kinase regulatory subunit alpha isoform X1 [K02649]
- PIK3R2 (114226659): phosphatidylinositol 3-kinase regulatory subunit beta [K02649]
- TNF (114222242): tumor necrosis factor [K03156]
- CACNA1A (114197735): voltage-dependent calcium channel P/Q type alpha-1A [K04344]
- MAPK1 (114202353): mitogen-activated protein kinase 1 [K04371; EC 2.7.11.24]
- MAPK3 (114214409): mitogen-activated protein kinase 3 [K04371; EC 2.7.11.24]
- MAPK9 (114201201): mitogen-activated protein kinase 9 isoform X1 [K04440; EC 2.7.11.24]
- MAPK8 (114205461): mitogen-activated protein kinase 8 isoform X1 [K04440; EC 2.7.11.24]
- MAPK10 (114224898): mitogen-activated protein kinase 10 isoform X1 [K04440; EC 2.7.11.24]
- INS (114220406): insulin [K04526]
- INSR (114200877): insulin receptor isoform X1 [K04527; EC 2.7.10.1]
- SOCS1 (114219880): suppressor of cytokine signaling 1 [K04694]
- SOCS2 (114211006): suppressor of cytokine signaling 2 [K04695]
- SOCS3 (114216216): suppressor of cytokine signaling 3 [K04696]
- SOCS4 (114207489): suppressor of cytokine signaling 4 [K04697]
- CACNA1B (114201734): voltage-dependent N-type calcium channel subunit alpha-1B [K04849]
- CACNA1C (114222521): voltage-dependent L-type calcium channel subunit alpha-1C isoform X1 [K04850]
- CACNA1D (114225091): voltage-dependent L-type calcium channel subunit alpha-1D isoform X1 [K04851]
- CACNA1E (114222859): voltage-dependent calcium channel R type alpha-1E [K04852]
- CACNA1G (114202826): voltage-dependent T-type calcium channel subunit alpha-1G isoform X1 [K04854]
- KCNJ11 (114219335): potassium inwardly-rectifying channel subfamily J member 11 [K05004]
- ABCC8 (114219319): ATP-binding cassette subfamily C (CFTR/MRP) member 8 [K05032]
- PRKCD (114225007): protein kinase C delta type isoform X1 [K06068; EC 2.7.11.13]
- IRS2 (114196636): insulin receptor substrate 2 [K07187]
- SLC2A4 (114225368): solute carrier family 2, facilitated glucose transporter member 4 [K07191]
- MTOR (114213180): serine/threonine-protein kinase mTOR isoform X1 [K07203; EC 2.7.11.1]
- IKBKB (114224851): inhibitor of nuclear factor kappa-B kinase subunit beta isoform X1 [K07209; EC 2.7.11.10]
- ADIPOQ (114207063): adiponectin isoform X1 [K07296]
- SLC2A2 (114207055): solute carrier family 2, facilitated glucose transporter member 2 isoform X1 [K07593]
- PDX1 (114209299): insulin promoter factor 1 [K07594]
- MAFA (114201060): transcription factor MAFA [K07595]
- PKLR (114198647): pyruvate kinase PKLR isoform X1 [K12406; EC 2.7.1.40]
- GCK (114202278): glucokinase isoform X1 [K12407; EC 2.7.1.2]
- IRS1 (114210848): insulin receptor substrate 1 [K16172]
- 114214389: insulin receptor substrate 1-like [K17445]
- IRS4 (114198362): insulin receptor substrate 4 [K17446]
- PRKCE (114209682): protein kinase C epsilon type isoform X1 [K18050; EC 2.7.11.13]
- PRKCZ (114213301): protein kinase C zeta type isoform X1 [K18952; EC 2.7.11.13]

This pathway is Type II diabetes mellitus - Eumetopias jubatus (Steller sea lion).
KEGG pathway eju04930
Class: Human Diseases > Endocrine and metabolic disease

Insulin resistance is strongly associated with type II diabetes. "Diabetogenic" factors including FFA, TNFalpha and cellular stress induce insulin resistance through inhibition of IRS1 functions. Serine/threonine phosphorylation, interaction with SOCS, regulation of the expression, modification of the cellular localization, and degradation represent the molecular mechanisms stimulated by them. Various kinases (ERK, JNK, IKKbeta, PKCzeta, PKCtheta and mTOR) are involved in this process. The development of type II diabetes requires impaired beta-cell function. Chronic hyperglycemia has been shown to induce multiple defects in beta-cells. Hyperglycemia has been proposed to lead to large amounts of reactive oxygen species (ROS) in beta-cells, with subsequent damage to cellular components including PDX-1. Loss of PDX-1, a critical regulator of insulin promoter activity, has also been proposed as an important mechanism leading to beta-cell dysfunction. Although there is little doubt as to the importance of genetic factors in type II diabetes, genetic analysis is difficult due to complex interaction among multiple susceptibility genes and between genetic and environmental factors. Genetic studies have therefore given very diverse results. Kir6.2 and IRS are two of the candidate genes. It is known that Kir6.2 and IRS play central roles in insulin secretion and insulin signal transmission, respectively.
